Peptidoglycan biosynthesis - Roseimicrobium sp. ORNL1
KEGG pathway roo00550
Organism: Roseimicrobium sp. ORNL1 (Prokaryotes > Bacteria > Verrucomicrobiota > Roseimicrobium)
Derived from the reference map by orthology, which does not show that the pathway is active here.
Class: Metabolism > Glycan biosynthesis and metabolism

Peptidoglycan is a macromolecule made of long aminosugar strands cross-linked by short peptides. It forms the cell wall in bacteria surrounding the cytoplasmic membrane. The glycan strands are typically comprised of repeating N-acetylglucosamine (GlcNAc) and N-acetylmuramic acid (MurNAc) disaccharides. Each MurNAc is linked to a peptide of three to five amino acid residues. Disaccharide subunits are first assembled on the cytoplasmic side of the bacterial membrane on a polyisoprenoid anchor (lipid I and II). Polymerization of disaccharide subunits by transglycosylases and cross-linking of glycan strands by transpeptidases occur on the other side of the membrane. Bacterial cell wall biosynthesis inhibitors form a major class of antibiotics.

## Reactions
- UDP-N-acetyl-alpha-D-glucosamine => UDP-N-acetyl-3-(1-carboxyvinyl)-D-glucosamine. Phosphoenolpyruvate + UDP-N-acetyl-alpha-D-glucosamine <=> UDP-N-acetyl-3-(1-carboxyvinyl)-D-glucosamine + Orthophosphate (R00660, EC 2.5.1.7). Catalysed by UDP-N-acetylglucosamine 1-carboxyvinyltransferase: murA (G5S37_16230).
- UDP-N-acetylmuramate => UDP-N-acetylmuramoyl-L-alanine. ATP + UDP-N-acetylmuramate + L-Alanine <=> ADP + Orthophosphate + UDP-N-acetylmuramoyl-L-alanine (R03193, EC 6.3.2.8). Catalysed by UDP-N-acetylmuramate--alanine ligase: murC (G5S37_04565).
- UDP-N-acetylmuramoyl-L-alanine => UDP-N-acetylmuramoyl-L-alanyl-D-glutamate. ATP + UDP-N-acetylmuramoyl-L-alanine + D-Glutamate <=> ADP + Orthophosphate + UDP-N-acetylmuramoyl-L-alanyl-D-glutamate (R02783, EC 6.3.2.9). Catalysed by UDP-N-acetylmuramoylalanine--D-glutamate ligase: murD (G5S37_07440).
- UDP-N-acetylmuramoyl-L-alanyl-gamma-D-glutamyl-L-lysine + D-Alanyl-D-alanine => UDPMurNAc(oyl-L-Ala-D-gamma-Glu-L-Lys-D-Ala-D-Ala). ATP + UDP-N-acetylmuramoyl-L-alanyl-gamma-D-glutamyl-L-lysine + D-Alanyl-D-alanine <=> ADP + Orthophosphate + UDPMurNAc(oyl-L-Ala-D-gamma-Glu-L-Lys-D-Ala-D-Ala) (R04573, EC 6.3.2.10). Catalysed by UDP-N-acetylmuramoyl-tripeptide--D-alanyl-D-alanine ligase: G5S37_07430.
- UDPMurNAc(oyl-L-Ala-D-gamma-Glu-L-Lys-D-Ala-D-Ala) + di-trans,poly-cis-Undecaprenyl phosphate => MurAc(oyl-L-Ala-D-gamma-Glu-L-Lys-D-Ala-D-Ala)-diphospho-undecaprenol. UDPMurNAc(oyl-L-Ala-D-gamma-Glu-L-Lys-D-Ala-D-Ala) + di-trans,poly-cis-Undecaprenyl phosphate <=> UMP + MurAc(oyl-L-Ala-D-gamma-Glu-L-Lys-D-Ala-D-Ala)-diphospho-undecaprenol (R05629, EC 2.7.8.13). Catalysed by phospho-N-acetylmuramoyl-pentapeptide-transferase: G5S37_07435.
- MurAc(oyl-L-Ala-D-gamma-Glu-L-Lys-D-Ala-D-Ala)-diphospho-undecaprenol => Undecaprenyl-diphospho-N-acetylmuramoyl-(N-acetylglucosamine)-L-alanyl-gamma-D-glutamyl-L-lysyl-D-alanyl-D-alanine. MurAc(oyl-L-Ala-D-gamma-Glu-L-Lys-D-Ala-D-Ala)-diphospho-undecaprenol + UDP-N-acetyl-alpha-D-glucosamine <=> Undecaprenyl-diphospho-N-acetylmuramoyl-(N-acetylglucosamine)-L-alanyl-gamma-D-glutamyl-L-lysyl-D-alanyl-D-alanine + UDP (R05662, EC 2.4.1.227). Catalysed by UDP-N-acetylglucosamine--N-acetylmuramyl-(pentapeptide) pyrophosphoryl-undecaprenol N-acetylglucosamine transferase: murG (G5S37_07455).
- UDP-N-acetylmuramoyl-L-alanyl-D-glutamate => UDP-N-acetylmuramoyl-L-alanyl-gamma-D-glutamyl-meso-2,6-diaminopimelate. ATP + UDP-N-acetylmuramoyl-L-alanyl-D-glutamate + meso-2,6-Diaminoheptanedioate <=> ADP + Orthophosphate + UDP-N-acetylmuramoyl-L-alanyl-gamma-D-glutamyl-meso-2,6-diaminopimelate (R02788, EC 6.3.2.13). Catalysed by UDP-N-acetylmuramoyl-L-alanyl-D-glutamate--2,6-diaminopimelate ligase: G5S37_07425.
- UDP-N-acetylmuramoyl-L-alanyl-gamma-D-glutamyl-meso-2,6-diaminopimelate + D-Alanyl-D-alanine => UDP-N-acetylmuramoyl-L-alanyl-D-glutamyl-6-carboxy-L-lysyl-D-alanyl-D-alanine. ATP + UDP-N-acetylmuramoyl-L-alanyl-gamma-D-glutamyl-meso-2,6-diaminopimelate + D-Alanyl-D-alanine <=> ADP + Orthophosphate + UDP-N-acetylmuramoyl-L-alanyl-D-glutamyl-6-carboxy-L-lysyl-D-alanyl-D-alanine (R04617, EC 6.3.2.10). Catalysed by UDP-N-acetylmuramoyl-tripeptide--D-alanyl-D-alanine ligase: G5S37_07430.
- UDP-N-acetylmuramoyl-L-alanyl-D-glutamyl-6-carboxy-L-lysyl-D-alanyl-D-alanine + di-trans,poly-cis-Undecaprenyl phosphate => Undecaprenyl-diphospho-N-acetylmuramoyl-L-alanyl-D-glutamyl-meso-2,6-diaminopimeloyl-D-alanyl-D-alanine. UDP-N-acetylmuramoyl-L-alanyl-D-glutamyl-6-carboxy-L-lysyl-D-alanyl-D-alanine + di-trans,poly-cis-Undecaprenyl phosphate <=> UMP + Undecaprenyl-diphospho-N-acetylmuramoyl-L-alanyl-D-glutamyl-meso-2,6-diaminopimeloyl-D-alanyl-D-alanine (R05630, EC 2.7.8.13). Catalysed by phospho-N-acetylmuramoyl-pentapeptide-transferase: G5S37_07435.
- Undecaprenyl-diphospho-N-acetylmuramoyl-L-alanyl-D-glutamyl-meso-2,6-diaminopimeloyl-D-alanyl-D-alanine => Undecaprenyl-diphospho-N-acetylmuramoyl-(N-acetylglucosamine)-L-alanyl-D-glutamyl-meso-2,6-diaminopimeloyl-D-alanyl-D-alanine. Undecaprenyl-diphospho-N-acetylmuramoyl-L-alanyl-D-glutamyl-meso-2,6-diaminopimeloyl-D-alanyl-D-alanine + UDP-N-acetyl-alpha-D-glucosamine <=> Undecaprenyl-diphospho-N-acetylmuramoyl-(N-acetylglucosamine)-L-alanyl-D-glutamyl-meso-2,6-diaminopimeloyl-D-alanyl-D-alanine + UDP (R05032, EC 2.4.1.227). Catalysed by UDP-N-acetylglucosamine--N-acetylmuramyl-(pentapeptide) pyrophosphoryl-undecaprenol N-acetylglucosamine transferase: murG.
- D-Alanine <=> D-Alanyl-D-alanine. ATP + 2 D-Alanine <=> ADP + Orthophosphate + D-Alanyl-D-alanine (R01150, EC 6.3.2.4). Catalysed by D-alanine-D-alanine ligase: G5S37_21110.
- trans,trans-Farnesyl diphosphate => di-trans,poly-cis-Undecaprenyl diphosphate. trans,trans-Farnesyl diphosphate + 8 Isopentenyl diphosphate <=> di-trans,poly-cis-Undecaprenyl diphosphate + 8 Diphosphate (R06447, EC 2.5.1.31). Catalysed by undecaprenyl diphosphate synthase: G5S37_00655.
- di-trans,poly-cis-Undecaprenyl diphosphate => di-trans,poly-cis-Undecaprenyl phosphate. di-trans,poly-cis-Undecaprenyl diphosphate + H2O <=> di-trans,poly-cis-Undecaprenyl phosphate + Orthophosphate (R05627, EC 3.6.1.27). Catalysed by undecaprenyl-diphosphatase: G5S37_23035; undecaprenyl-diphosphatase: G5S37_17315.

## Other genes on the map
- G5S37_25365: hypothetical protein [K05366; EC 2.4.99.28, 3.4.16.4]
- G5S37_29325: hypothetical protein [K05366; EC 2.4.99.28, 3.4.16.4]
- pbpC (G5S37_26420): penicillin-binding protein 1C [K05367; EC 2.4.99.28]
- pbpC (G5S37_14920): penicillin-binding protein 1C [K05367; EC 2.4.99.28]
- mrdA (G5S37_03320): penicillin-binding protein 2 [K05515; EC 3.4.16.4]
- G5S37_13075: hypothetical protein [K05515; EC 3.4.16.4]
- G5S37_14325: hypothetical protein [K05515; EC 3.4.16.4]
- G5S37_24280: D-alanyl-D-alanine carboxypeptidase [K07258; EC 3.4.16.4]
- G5S37_21860: D-alanyl-D-alanine carboxypeptidase [K07258; EC 3.4.16.4]
- G5S37_26015: D-alanyl-D-alanine carboxypeptidase [K07258; EC 3.4.16.4]
- G5S37_13845: D-alanyl-D-alanine carboxypeptidase [K07258; EC 3.4.16.4]
